Fatty acid biosynthesis in Methylophaga thiooxydans DMS010

Class: Lipid metabolism. Proteins placed by automatic annotation (unreviewed entries).

Member: enoyl-[acyl-carrier-protein] reductase (NADH) (EC 1.3.1.9). Genes: MDMS009_2394 (C0N883)
  a 2,3-saturated acyl-[ACP] + NAD(+) = a (2E)-enoyl-[ACP] + NADH + H(+) [RHEA:10240]
Member: beta-ketoacyl-[acyl-carrier-protein] synthase III (EC 2.3.1.180). Genes: fabH (MDMS009_2410, C0N888)
  malonyl-[ACP] + acetyl-CoA + H(+) = 3-oxobutanoyl-[ACP] + CO2 + CoA [RHEA:12080]
Member: 3-hydroxyacyl-[acyl-carrier-protein] dehydratase (EC 4.2.1.59). Genes: fabA (MDMS009_946, C0N3R4)
  a (3R)-hydroxyacyl-[ACP] = a (2E)-enoyl-[ACP] + H2O [RHEA:13097]
Member: beta-ketoacyl-[acyl-carrier-protein] synthase I (EC 2.3.1.41). Genes: MDMS009_833 (C0N3R5)
  a fatty acyl-[ACP] + malonyl-[ACP] + H(+) = a 3-oxoacyl-[ACP] + holo-[ACP] + CO2 [RHEA:22836]
  (3Z)-decenoyl-[ACP] + malonyl-[ACP] + H(+) = 3-oxo-(5Z)-dodecenoyl-[ACP] + holo-[ACP] + CO2 [RHEA:54940]
Member: beta-ketoacyl-[acyl-carrier-protein] synthase I (EC 2.3.1.41); beta-ketoacyl-[acyl-carrier-protein] synthase II (EC 2.3.1.179). Genes: MDMS009_136 (C0N2D6)
  a fatty acyl-[ACP] + malonyl-[ACP] + H(+) = a 3-oxoacyl-[ACP] + holo-[ACP] + CO2 [RHEA:22836]
  (9Z)-hexadecenoyl-[ACP] + malonyl-[ACP] + H(+) = 3-oxo-(11Z)-octadecenoyl-[ACP] + holo-[ACP] + CO2 [RHEA:55040]
Other members. Genes: accB (MDMS009_649, C0N369)
